Guanine degradation in Colletotrichum plurivorum

Class: Purine metabolism. Proteins placed by automatic annotation (unreviewed entries).

Sub-pathway: xanthine from guanine
Step 1 of 1: guanine deaminase (EC 3.5.4.3). Genes: CPLU01_13768 (A0A8H6JQ33), CPLU01_05826 (A0A8H6NHQ8)
  guanine + H2O + H(+) = xanthine + NH4(+) [RHEA:14665]
